MapMan bin: Lipid metabolism > glycerolipid biosynthesis > phosphatidylcholine
Species: Brassica napus
Database: MapMan bin assignment (PLAZA 5.0)
Identifier: 5.2.5
Parent bin: Lipid metabolism > glycerolipid biosynthesis
Child terms with annotated genes: Lipid metabolism > glycerolipid biosynthesis > phosphatidylcholine > phospho-base N-methyltransferase (12); Lipid metabolism > glycerolipid biosynthesis > phosphatidylcholine > phosphotidyl-base N-methyltransferase (3); Lipid metabolism > glycerolipid biosynthesis > phosphatidylcholine > CTP:phosphorylcholine cytidylyltransferase (10); Lipid metabolism > glycerolipid biosynthesis > phosphatidylcholine > aminoalcohol phosphotransferase (8); Lipid metabolism > glycerolipid biosynthesis > phosphatidylcholine > choline homeostasis (21); Lipid metabolism > glycerolipid biosynthesis > phosphatidylcholine > acyl-CoA:lysophosphatidylcholine acyltransferase (6); Lipid metabolism > glycerolipid biosynthesis > phosphatidylcholine > phosphatidylcholine:diacylglycerol cholinephosphotransferase (PDCT) (8)

Lipid metabolism > glycerolipid biosynthesis > phosphatidylcholine > phospho-base N-methyltransferase (12):
- A01p36430
- A04p10770
- A05p31830
- A06p04340
- A07p29760
- A07p39470
- C01p46180
- C05p48320
- C06p03200
- C06p33950
- C06p47690
- C09p56220

Lipid metabolism > glycerolipid biosynthesis > phosphatidylcholine > phosphotidyl-base N-methyltransferase (3):
A07p44820, A02p23100, C02p36870

Lipid metabolism > glycerolipid biosynthesis > phosphatidylcholine > CTP:phosphorylcholine cytidylyltransferase (10):
A05p16960, A01p22380, A09p67500, A03p18090, A05p13050, C03p21120, C04p17370, C08p51780, C06p16580, C01p27940

Lipid metabolism > glycerolipid biosynthesis > phosphatidylcholine > aminoalcohol phosphotransferase (8):
A09p62930, C05p11330, A06p09620, A02p33890, A06p42730, C08p46370, C07p34400, C02p52160

Lipid metabolism > glycerolipid biosynthesis > phosphatidylcholine > choline homeostasis (21):
A01p08510, A02p18400, A06p13590, A07p37840, A07p39030, A07p40120, A08p30780, A09p29360, A09p32410, A09p60220, C01p09910, C01p09940, C02p30470, C05p16110, C06p11950, C06p45740, C06p47240, C06p48490, C08p18140, C08p43680, C09p37420

Lipid metabolism > glycerolipid biosynthesis > phosphatidylcholine > acyl-CoA:lysophosphatidylcholine acyltransferase (6):
- A06p09030
- A09p15710
- C04p31030
- C03p53560
- C09p18950
- C05p10630

Lipid metabolism > glycerolipid biosynthesis > phosphatidylcholine > phosphatidylcholine:diacylglycerol cholinephosphotransferase (PDCT) (8):
- C05p50570
- C02p16260
- A03p39480
- C01p48640
- A01p38300
- C03p47880
- A05p33580
- A02p09730
